Arginine degradation

Organism: Ficus carica
Source: Plant Reactome R-FCR-1119289; GO: obsolete L-arginine catabolic process to proline via ornithine (GO:0010121)

Inferred computationally, by protein orthology, from the curated rice pathway; names of forms and residue numbers follow that pathway's proteins.

Parent pathway: Amino acid biosynthesis

Steps (the source gives no order):

(1) Conversion of arginine to ornithine
Inputs: H2O + L-Arg
Outputs: Urea + L-Orn
Compartment: mitochondrial matrix
Catalysed by: FCD_00024905, arginase activity (EC 3.5.3.1)
Where:
  L-Arg = L-argininium(1+)
  L-Orn = L-ornithinium(1+)

(2) Conversion of P5C to L-Pro
Inputs: 1PYR-5COOH + NAD(P)H + H+
Outputs: L-Pro + NAD(P)+
Compartment: cytosol
Catalysed by: Homologues of P5C reductase, pyrroline-5-carboxylate reductase activity (EC 1.5.1.2)
Where:
  1PYR-5COOH = (S)-1-pyrroline-5-carboxylate
  L-Pro = L-proline zwitterion
  Homologues of P5C reductase = any of FCD_00034594, FCD_00023217, FCD_00030893, FCD_00032900, FCD_00034597, FCD_00023221, FCD_00023232, FCD_00032910, FCD_00030897, FCD_00030885

(3) Conversion of P5C to glutamate
Inputs: 1PYR-5COOH + NAD+
Outputs: NADH + H+ + L-Glu
Compartment: mitochondrial matrix
Catalysed by: FCD_00018240, L-glutamate gamma-semialdehyde dehydrogenase (NAD+) activity (EC 1.2.1.88)
Where:
  L-Glu = L-glutamate(1-)

Members (12): FCD_00018240, FCD_00023217, FCD_00023221, FCD_00023232, FCD_00024905, FCD_00030885, FCD_00030893, FCD_00030897, FCD_00032900, FCD_00032910, FCD_00034594, FCD_00034597